Organism: Mycobacterium paraffinicum. Proteins placed by automatic annotation (unreviewed entries).

Member: 3-hydroxyacyl-CoA dehydrogenase (EC 1.1.1.35). Genes: BRW65_16815 (A0A1Q4HSF3)
  a (3S)-3-hydroxyacyl-CoA + NAD(+) = a 3-oxoacyl-CoA + NADH + H(+) [RHEA:22432]
Other members. Genes: BRW65_12165 (A0A1Q4HVK2)

Pathway: fatty acid beta-oxidation (lipid metabolism) in Mycobacterium paraffinicum.
